Ligand-dependent caspase activation

Organism: Drosophila melanogaster
Source: Reactome R-DME-140534; GO: positive regulation of endopeptidase activity (GO:0010950)

Inferred computationally, by protein orthology, from the curated human pathway; names of forms and residue numbers follow that pathway's proteins.

Evidence (PubMed): 12620239, 19851329, 20308068, 14644197, 12620240

Part of: Caspase activation via extrinsic apoptotic signalling pathway
Child pathways:
- Dimerization of procaspase-8
- Regulation by c-FLIP

Members (sub-pathways included) (8): Damm, Dcp-1, Decay, Drice, Fadd, Strica, Traf-like, slpr